Glycogen biosynthesis in Ectothiorhodospira marina

Class: Glycan biosynthesis. Proteins placed by automatic annotation (unreviewed entries).

Member: glucose-1-phosphate adenylyltransferase (EC 2.7.7.27). Genes: glgC (SAMN05444515_101480, A0A1H7GA01)
  alpha-D-glucose 1-phosphate + ATP + H(+) = ADP-alpha-D-glucose + diphosphate [RHEA:12120]
Member: starch synthase (EC 2.4.1.21). Genes: glgA (SAMN05444515_1159, A0A1H7PT23)
  [(1->4)-alpha-D-glucosyl](n) + ADP-alpha-D-glucose = [(1->4)-alpha-D-glucosyl](n+1) + ADP + H(+) [RHEA:18189]
Other members. Genes: glgB (SAMN05444515_101479, A0A1H7G9Y5)
